Purine and Pyrimidine Biosynthesis in Formosa algae KMM 3553
Subsystem of EMBL GEMs Formosa algae KMM 3553, a genome-scale metabolic model of Formosa algae KMM 3553. It holds 25 reactions and 26 genes.
The model file names no subsystems; reactions are grouped by the subsystem or pathway that their identifiers have in BiGG, VMH, KEGG or MetaCyc, so a group may be only a fragment of its pathway.

reaction | equation | compartment | EC | gene rule | PMID
AIRC3: Phosphoribosylaminoimidazole carboxylase (mutase rxn) | 5-amino-1-(5-phospho-D-ribosyl)imidazole-4-carboxylate <=> 5-phosphoribosyl-5-carboxyaminoimidazole | cytosol | 5.4.99.18 | WP_057778817.1 | -
ASPCT: Aspartate carbamoyltransferase | L-Aspartate + Carbamoyl phosphate => N-Carbamoyl-L-aspartate + H+ + Phosphate | cytosol | 2.1.3.2 | WP_057779373.1 | -
DHORTS: Dihydroorotase | (S)-Dihydroorotate + H2O <=> N-Carbamoyl-L-aspartate + H+ | cytosol | 3.5.2.3 | WP_057779429.1 or WP_057782472.1 or WP_057782860.1 | -
CTPS2: CTP synthase (glutamine) | ATP + L-Glutamine + H2O + UTP => ADP + CTP + L-Glutamate + 2 H+ + Phosphate | cytosol | 6.3.4.2 | WP_057778490.1 | -
DHORD2: Dihydoorotic acid dehydrogenase (quinone8) | (S)-Dihydroorotate + Ubiquinone-8 => Orotate + Ubiquinol-8 | cytosol | - | WP_057778404.1 | -
ORPT: Orotate phosphoribosyltransferase | Orotidine 5'-phosphate + Diphosphate <=> Orotate + 5-Phospho-alpha-D-ribose 1-diphosphate | cytosol | 2.4.2.10 | WP_057783891.1 | -
GLUPRT: Glutamine phosphoribosyldiphosphate amidotransferase | L-Glutamine + H2O + 5-Phospho-alpha-D-ribose 1-diphosphate => L-Glutamate + Diphosphate + 5-Phospho-beta-D-ribosylamine | cytosol | 2.4.2.14 | WP_057783509.1 | -
PRAGSr: Phosphoribosylglycinamide synthase | ATP + Glycine + 5-Phospho-beta-D-ribosylamine <=> ADP + N1-(5-Phospho-D-ribosyl)glycinamide + H+ + Phosphate | cytosol | 6.3.4.13 | WP_057782482.1 | -
GARFT: Phosphoribosylglycinamide formyltransferase | 10-Formyltetrahydrofolate + N1-(5-Phospho-D-ribosyl)glycinamide <=> N2-Formyl-N1-(5-phospho-D-ribosyl)glycinamide + H+ + 5,6,7,8-Tetrahydrofolate | cytosol | 2.1.2.2 | WP_057779631.1 or WP_057783501.1 | -
PRFGS: Phosphoribosylformylglycinamidine synthase | ATP + N2-Formyl-N1-(5-phospho-D-ribosyl)glycinamide + L-Glutamine + H2O => ADP + 2-(Formamido)-N1-(5-phospho-D-ribosyl)acetamidine + L-Glutamate + H+ + Phosphate | cytosol | 6.3.5.3 | WP_057778914.1 or WP_057781515.1 | -
PRAIS: Phosphoribosylaminoimidazole synthase | ATP + 2-(Formamido)-N1-(5-phospho-D-ribosyl)acetamidine => ADP + 5-amino-1-(5-phospho-D-ribosyl)imidazole + 2 H+ + Phosphate | cytosol | 6.3.3.1 | WP_057781728.1 | -
AIRC2: Phosphoribosylaminoimidazole carboxylase | 5-amino-1-(5-phospho-D-ribosyl)imidazole + ATP + Bicarbonate => 5-phosphoribosyl-5-carboxyaminoimidazole + ADP + H+ + Phosphate | cytosol | 6.3.4.18 | WP_057778817.1 | -
AICART: Phosphoribosylaminoimidazolecarboxamide formyltransferase | 10-Formyltetrahydrofolate + 5-Amino-1-(5-Phospho-D-ribosyl)imidazole-4-carboxamide <=> 5-Formamido-1-(5-phospho-D-ribosyl)imidazole-4-carboxamide + 5,6,7,8-Tetrahydrofolate | cytosol | 2.1.2.3 | WP_057781155.1 | -
IMPC: IMP cyclohydrolase | H2O + IMP <=> 5-Formamido-1-(5-phospho-D-ribosyl)imidazole-4-carboxamide | cytosol | 3.5.4.10 | WP_057781155.1 | -
DHORD5: Dihydroorotic acid (menaquinone-8) | (S)-Dihydroorotate + Menaquinone 8 => Menaquinol 8 + Orotate | cytosol | - | WP_057778404.1 | -
DHORDi: Dihydoorotic acid dehydrogenase  irreversible | (S)-Dihydroorotate + O2 => Hydrogen peroxide + Orotate | cytosol | 1.3.99.11 | WP_057778404.1 | -
OMPDC: Orotidine-5'-phosphate decarboxylase | H+ + Orotidine 5'-phosphate => CO2 + UMP | cytosol | 4.1.1.23 | WP_057781733.1 | -
PRASCSi: Phosphoribosylaminoimidazolesuccinocarboxamide synthase | 5-amino-1-(5-phospho-D-ribosyl)imidazole-4-carboxylate + L-Aspartate + ATP => (S)-2-[5-Amino-1-(5-phospho-D-ribosyl)imidazole-4-carboxamido]succinate + ADP + H+ + Phosphate | cytosol | 6.3.2.6 | WP_057783376.1 | -
ADSL2r: Adenylosuccinate lyase | (S)-2-[5-Amino-1-(5-phospho-D-ribosyl)imidazole-4-carboxamido]succinate <=> 5-Amino-1-(5-Phospho-D-ribosyl)imidazole-4-carboxamide + Fumarate | cytosol | 4.3.2.2 | WP_057783348.1 | -
ADSL1r: Adenylsuccinate lyase | N6-(1,2-Dicarboxyethyl)-AMP <=> AMP + Fumarate | cytosol | 4.3.2.2 | WP_057783348.1 | -
ADSS: Adenylosuccinate synthase | L-Aspartate + GTP + IMP => N6-(1,2-Dicarboxyethyl)-AMP + GDP + 2 H+ + Phosphate | cytosol | 6.3.4.4 | WP_057779930.1 or WP_057781506.1 | -
GK2: Guanylate kinase  GMPdATP | DATP + GMP <=> DADP + GDP | cytosol | 2.7.4.8 | WP_057777897.1 | -
GMPR: GMP reductase | GMP + 2 H+ + Nicotinamide adenine dinucleotide phosphate - reduced => IMP + Nicotinamide adenine dinucleotide phosphate + Ammonium | cytosol | 1.7.1.7 | WP_057779363.1 | -
IMPD: IMP dehydrogenase | H2O + IMP + Nicotinamide adenine dinucleotide => H+ + Nicotinamide adenine dinucleotide - reduced + Xanthosine 5'-phosphate | cytosol | 1.1.1.205 | WP_057778396.1 or WP_057779481.1 | -
GMPS2: GMP synthase | ATP + L-Glutamine + H2O + Xanthosine 5'-phosphate => AMP + L-Glutamate + GMP + 2 H+ + Diphosphate | cytosol | 6.3.5.2 | WP_057778498.1 | -